Predicted complex ABHD12B-CD58
Organism: Homo sapiens
Complex Portal accession: CPX-13581

Components:
- CD58 (Lymphocyte function-associated antigen 3, UniProt P19256)
- ABHD12B (Protein ABHD12B, UniProt Q7Z5M8)

hu.MAP: huMAP3_03234.1
Evidence: machine learning method evidence used in automatic assertion (ECO:0008004)